One subsystem of Paraburkholderia_fungorum_MAG_06__testmultiplegenomes_RAST_fbamodel_SEED_model (TheMEMOLab/SalmonMicrobialGenomeAtlas_SMGA), a genome-scale metabolic model of Paraburkholderia fungorum: 133 reactions and 119 genes (part 1 of 2).
The model file names no subsystems; reactions are grouped by the subsystem or pathway that their identifiers have in BiGG, VMH, KEGG or MetaCyc, so a group may be only a fragment of its pathway.

1. Transport of dicarboxylates extracellular, EC 2.A.56.-.-
   H+ [extracellular_0] + Fumarate [extracellular_0] ⇌ H+ [cytosol_0] + Fumarate [cytosol_0]
   Genes: Paraburkholderia_fungorum_MAG_06__testmultiplegenomes.RAST.CDS.895 or Paraburkholderia_fungorum_MAG_06__testmultiplegenomes.RAST.CDS.623

2. hydrogenase (ubiquinone-8: 2 protons) (periplasm), EC 1.18.99.1
   2 H+ [cytosol_0] + H2 [cytosol_0] + Ubiquinone-8 [cytosol_0] → 2 H+ [extracellular_0] + Ubiquinol-8 [cytosol_0]
   Genes: Paraburkholderia_fungorum_MAG_06__testmultiplegenomes.RAST.CDS.845

3. NAD(P) transhydrogenase (periplasm), EC 1.6.1.1
   NADH [cytosol_0] + NADP [cytosol_0] + 2 H+ [extracellular_0] → NAD [cytosol_0] + NADPH [cytosol_0] + 2 H+ [cytosol_0]
   Genes: Paraburkholderia_fungorum_MAG_06__testmultiplegenomes.RAST.CDS.1045 or Paraburkholderia_fungorum_MAG_06__testmultiplegenomes.RAST.CDS.1044 or Paraburkholderia_fungorum_MAG_06__testmultiplegenomes.RAST.CDS.1046

4. Ammonia transport via diffusion
   NH3 [extracellular_0] ⇌ NH3 [cytosol_0]
   Genes: Paraburkholderia_fungorum_MAG_06__testmultiplegenomes.RAST.CDS.886

5. phosphate transporting ATPase, EC 3.6.3.27, 3.A.1.7.-, 7.3.2.1
   H2O [cytosol_0] + ATP [cytosol_0] + Phosphate [extracellular_0] → ADP [cytosol_0] + 2 Phosphate [cytosol_0] + H+ [cytosol_0]
   Genes: Paraburkholderia_fungorum_MAG_06__testmultiplegenomes.RAST.CDS.1555 or Paraburkholderia_fungorum_MAG_06__testmultiplegenomes.RAST.CDS.1554 or Paraburkholderia_fungorum_MAG_06__testmultiplegenomes.RAST.CDS.1552 or Paraburkholderia_fungorum_MAG_06__testmultiplegenomes.RAST.CDS.1553

6. L-lactate reversible transport via proton symport
   H+ [extracellular_0] + L-Lactate [extracellular_0] ⇌ H+ [cytosol_0] + L-Lactate [cytosol_0]
   Genes: Paraburkholderia_fungorum_MAG_06__testmultiplegenomes.RAST.CDS.2080

7. D glucose transport via PEP Pyr PTS
   D-Glucose [extracellular_0] + Phosphoenolpyruvate [cytosol_0] → Pyruvate [cytosol_0] + D-glucose-6-phosphate [cytosol_0]
   Genes: (Paraburkholderia_fungorum_MAG_06__testmultiplegenomes.RAST.CDS.849 or Paraburkholderia_fungorum_MAG_06__testmultiplegenomes.RAST.CDS.881) or Paraburkholderia_fungorum_MAG_06__testmultiplegenomes.RAST.CDS.883 or (Paraburkholderia_fungorum_MAG_06__testmultiplegenomes.RAST.CDS.882 or Paraburkholderia_fungorum_MAG_06__testmultiplegenomes.RAST.CDS.849)

8. salicin transport via PEP:Pyr PTS
   Phosphoenolpyruvate [cytosol_0] + Salicin [extracellular_0] ⇌ Pyruvate [cytosol_0] + Salicin-6P [cytosol_0]
   Genes: Paraburkholderia_fungorum_MAG_06__testmultiplegenomes.RAST.CDS.881 or Paraburkholderia_fungorum_MAG_06__testmultiplegenomes.RAST.CDS.849

9. D-glucosamine transport via PEP:Pyr PTS
   Phosphoenolpyruvate [cytosol_0] + GLUM [extracellular_0] ⇌ Pyruvate [cytosol_0] + D-Glucosamine phosphate [cytosol_0]
   Genes: Paraburkholderia_fungorum_MAG_06__testmultiplegenomes.RAST.CDS.849 or Paraburkholderia_fungorum_MAG_06__testmultiplegenomes.RAST.CDS.881

10. D-fructose transport via PEP:Pyr PTS
   Phosphoenolpyruvate [cytosol_0] + D-Fructose [extracellular_0] ⇌ Pyruvate [cytosol_0] + D-fructose-1-phosphate [cytosol_0]
   Genes: Paraburkholderia_fungorum_MAG_06__testmultiplegenomes.RAST.CDS.881 or Paraburkholderia_fungorum_MAG_06__testmultiplegenomes.RAST.CDS.849

11. mannitol transport via PEP:Pyr PTS
   Phosphoenolpyruvate [cytosol_0] + D-Mannitol [extracellular_0] ⇌ Pyruvate [cytosol_0] + D-mannitol-1-phosphate [cytosol_0]
   Genes: Paraburkholderia_fungorum_MAG_06__testmultiplegenomes.RAST.CDS.849 or Paraburkholderia_fungorum_MAG_06__testmultiplegenomes.RAST.CDS.881

12. maltose transport via PEP:Pyr PTS
   Phosphoenolpyruvate [cytosol_0] + Maltose [extracellular_0] ⇌ Pyruvate [cytosol_0] + maltose-6-phosphate [cytosol_0]
   Genes: Paraburkholderia_fungorum_MAG_06__testmultiplegenomes.RAST.CDS.849 or Paraburkholderia_fungorum_MAG_06__testmultiplegenomes.RAST.CDS.881

13. sucrose transport via PEP:Pyr PTS
   Phosphoenolpyruvate [cytosol_0] + Sucrose [extracellular_0] ⇌ Pyruvate [cytosol_0] + 6-Phosphosucrose [cytosol_0]
   Genes: Paraburkholderia_fungorum_MAG_06__testmultiplegenomes.RAST.CDS.849 or Paraburkholderia_fungorum_MAG_06__testmultiplegenomes.RAST.CDS.881

14. Galactitol transport via PEP:Pyr PTS
   Phosphoenolpyruvate [cytosol_0] + Dulcose [extracellular_0] ⇌ Pyruvate [cytosol_0] + Galactitol 1-phosphate [cytosol_0]
   Genes: Paraburkholderia_fungorum_MAG_06__testmultiplegenomes.RAST.CDS.881 or Paraburkholderia_fungorum_MAG_06__testmultiplegenomes.RAST.CDS.849

15. N-Acetyl-D-glucosamine transport via PEP:Pyr PTS
   Phosphoenolpyruvate [cytosol_0] + N-Acetyl-D-glucosamine [extracellular_0] ⇌ Pyruvate [cytosol_0] + N-Acetyl-D-glucosamine 6-phosphate [cytosol_0]
   Genes: Paraburkholderia_fungorum_MAG_06__testmultiplegenomes.RAST.CDS.849 or Paraburkholderia_fungorum_MAG_06__testmultiplegenomes.RAST.CDS.881

16. arbutin transport via PEP:Pyr PTS
   Phosphoenolpyruvate [cytosol_0] + Ursin [extracellular_0] ⇌ Pyruvate [cytosol_0] + Arbutin-6P [cytosol_0]
   Genes: Paraburkholderia_fungorum_MAG_06__testmultiplegenomes.RAST.CDS.881 or Paraburkholderia_fungorum_MAG_06__testmultiplegenomes.RAST.CDS.849

17. D-sorbitol transport via PEP:Pyr PTS (periplasm)
   Phosphoenolpyruvate [cytosol_0] + Sorbitol [extracellular_0] ⇌ Pyruvate [cytosol_0] + Sorbitol 6-phosphate [cytosol_0]
   Genes: Paraburkholderia_fungorum_MAG_06__testmultiplegenomes.RAST.CDS.849 or Paraburkholderia_fungorum_MAG_06__testmultiplegenomes.RAST.CDS.881

18. D-mannose transport via PEP:Pyr PTS
   Phosphoenolpyruvate [cytosol_0] + D-Mannose [extracellular_0] ⇌ Pyruvate [cytosol_0] + D-mannose-6-phosphate [cytosol_0]
   Genes: Paraburkholderia_fungorum_MAG_06__testmultiplegenomes.RAST.CDS.881 or Paraburkholderia_fungorum_MAG_06__testmultiplegenomes.RAST.CDS.849

19. trehalose transport via PEP:Pyr PTS
   Phosphoenolpyruvate [cytosol_0] + TRHL [extracellular_0] ⇌ Pyruvate [cytosol_0] + Trehalose 6-phosphate [cytosol_0]
   Genes: Paraburkholderia_fungorum_MAG_06__testmultiplegenomes.RAST.CDS.881 or Paraburkholderia_fungorum_MAG_06__testmultiplegenomes.RAST.CDS.849

20. phosphate transport inout via three Na plus symporter, EC 2.A.58.-.-
   Phosphate [extracellular_0] + 3 Na+ [extracellular_0] → Phosphate [cytosol_0] + 3 Na+ [cytosol_0]
   Genes: Paraburkholderia_fungorum_MAG_06__testmultiplegenomes.RAST.CDS.903

21. O2 transport via diffusion
   O2 [extracellular_0] → O2 [cytosol_0]
   Genes: unknown gene

22. CO2 transporter via diffusion
   CO2 [extracellular_0] ⇌ CO2 [cytosol_0]
   Genes: unknown gene

23. Methane Transport
   Methane [extracellular_0] ⇌ Methane [cytosol_0]
   Genes: unknown gene

24. Proton sodium antiport
   2 H+ [cytosol_0] + Na+ [extracellular_0] ⇌ 2 H+ [extracellular_0] + Na+ [cytosol_0]
   Genes: Paraburkholderia_fungorum_MAG_06__testmultiplegenomes.RAST.CDS.1625 or Paraburkholderia_fungorum_MAG_06__testmultiplegenomes.RAST.CDS.2228 or Paraburkholderia_fungorum_MAG_06__testmultiplegenomes.RAST.CDS.2228 or Paraburkholderia_fungorum_MAG_06__testmultiplegenomes.RAST.CDS.10 or Paraburkholderia_fungorum_MAG_06__testmultiplegenomes.RAST.CDS.1275

25. hydrogen transport via diffusion (extracellular to periplasm)
   H2 [cytosol_0] ⇌ H2 [extracellular_0]
   Genes: unknown gene

26. H2Ot5
   H2O [extracellular_0] ⇌ H2O [cytosol_0]
   Genes: Paraburkholderia_fungorum_MAG_06__testmultiplegenomes.RAST.CDS.354 or Paraburkholderia_fungorum_MAG_06__testmultiplegenomes.RAST.CDS.970

27. Transport of succinate extracellular, EC 2.A.56.-.-
   Succinate [extracellular_0] + H+ [extracellular_0] ⇌ Succinate [cytosol_0] + H+ [cytosol_0]
   Genes: Paraburkholderia_fungorum_MAG_06__testmultiplegenomes.RAST.CDS.895 or Paraburkholderia_fungorum_MAG_06__testmultiplegenomes.RAST.CDS.623

28. 4-Hydroxybenzoate transport via proton symport
   H+ [extracellular_0] + 4-Hydroxybenzoate [extracellular_0] ⇌ H+ [cytosol_0] + 4-Hydroxybenzoate [cytosol_0]
   Genes: Paraburkholderia_fungorum_MAG_06__testmultiplegenomes.RAST.CDS.765

29. L-methionine R-oxide transport via ABC system
   H2O [cytosol_0] + ATP [cytosol_0] + L-methionine R-oxide [extracellular_0] → ADP [cytosol_0] + Phosphate [cytosol_0] + H+ [cytosol_0] + L-methionine R-oxide [cytosol_0]
   Genes: Paraburkholderia_fungorum_MAG_06__testmultiplegenomes.RAST.CDS.2376 and (Paraburkholderia_fungorum_MAG_06__testmultiplegenomes.RAST.CDS.2377 or Paraburkholderia_fungorum_MAG_06__testmultiplegenomes.RAST.CDS.854)

30. Lead (Pb+2) ABC transporter
   H2O [cytosol_0] + ATP [cytosol_0] + Pb [cytosol_0] → ADP [cytosol_0] + Phosphate [cytosol_0] + H+ [cytosol_0] + Pb [extracellular_0]
   Genes: Paraburkholderia_fungorum_MAG_06__testmultiplegenomes.RAST.CDS.2472 or Paraburkholderia_fungorum_MAG_06__testmultiplegenomes.RAST.CDS.2000

31. D xylose transport via ABC system
   H2O [cytosol_0] + ATP [cytosol_0] + Xylose [extracellular_0] → ADP [cytosol_0] + Phosphate [cytosol_0] + H+ [cytosol_0] + Xylose [cytosol_0]
   Genes: Paraburkholderia_fungorum_MAG_06__testmultiplegenomes.RAST.CDS.241 or Paraburkholderia_fungorum_MAG_06__testmultiplegenomes.RAST.CDS.242 or Paraburkholderia_fungorum_MAG_06__testmultiplegenomes.RAST.CDS.243

32. Cadmium translocating P type ATPase, EC 3.6.3.3, 3.6.3.46, 3.A.3.-.-
   H2O [cytosol_0] + ATP [cytosol_0] + Cd2+ [cytosol_0] → ADP [cytosol_0] + Phosphate [cytosol_0] + H+ [cytosol_0] + Cd2+ [extracellular_0]
   Genes: Paraburkholderia_fungorum_MAG_06__testmultiplegenomes.RAST.CDS.2472 or Paraburkholderia_fungorum_MAG_06__testmultiplegenomes.RAST.CDS.2000

33. cadminum transport out via antiport
   H+ [extracellular_0] + K+ [extracellular_0] + Cd2+ [cytosol_0] ⇌ H+ [cytosol_0] + K+ [cytosol_0] + Cd2+ [extracellular_0]
   Genes: Paraburkholderia_fungorum_MAG_06__testmultiplegenomes.RAST.CDS.2341 or Paraburkholderia_fungorum_MAG_06__testmultiplegenomes.RAST.CDS.541

34. ATP phosphohydrolase glycerol 3 phosphate importing, EC 3.6.3.20, 7.6.2.j
   H2O [cytosol_0] + ATP [cytosol_0] + Glycerol-3-phosphate [extracellular_0] → ADP [cytosol_0] + Phosphate [cytosol_0] + H+ [cytosol_0] + Glycerol-3-phosphate [cytosol_0]
   Genes: (Paraburkholderia_fungorum_MAG_06__testmultiplegenomes.RAST.CDS.1238 or Paraburkholderia_fungorum_MAG_06__testmultiplegenomes.RAST.CDS.2076) or Paraburkholderia_fungorum_MAG_06__testmultiplegenomes.RAST.CDS.1241 or (Paraburkholderia_fungorum_MAG_06__testmultiplegenomes.RAST.CDS.539 or Paraburkholderia_fungorum_MAG_06__testmultiplegenomes.RAST.CDS.1239) or Paraburkholderia_fungorum_MAG_06__testmultiplegenomes.RAST.CDS.1240

35. nonpolar amino acid transporting ATPase, EC 3.6.3.22
   H2O [cytosol_0] + ATP [cytosol_0] + L-Leucine [extracellular_0] → ADP [cytosol_0] + Phosphate [cytosol_0] + H+ [cytosol_0] + L-Leucine [cytosol_0]
   Genes: Paraburkholderia_fungorum_MAG_06__testmultiplegenomes.RAST.CDS.1789 or Paraburkholderia_fungorum_MAG_06__testmultiplegenomes.RAST.CDS.1790 or Paraburkholderia_fungorum_MAG_06__testmultiplegenomes.RAST.CDS.262 or Paraburkholderia_fungorum_MAG_06__testmultiplegenomes.RAST.CDS.294 or Paraburkholderia_fungorum_MAG_06__testmultiplegenomes.RAST.CDS.293 or Paraburkholderia_fungorum_MAG_06__testmultiplegenomes.RAST.CDS.1788 or Paraburkholderia_fungorum_MAG_06__testmultiplegenomes.RAST.CDS.1791

36. Branched chain amino acid:H+ symporter (Leucine)
   H+ [extracellular_0] + L-Leucine [extracellular_0] ⇌ H+ [cytosol_0] + L-Leucine [cytosol_0]
   Genes: unknown gene

37. oligopeptide transporting ATPase, EC 3.6.3.23, 3.A.1.5.-
   H2O [cytosol_0] + ATP [cytosol_0] + Cys-Gly [extracellular_0] → ADP [cytosol_0] + Phosphate [cytosol_0] + H+ [cytosol_0] + Cys-Gly [cytosol_0]
   Genes: Paraburkholderia_fungorum_MAG_06__testmultiplegenomes.RAST.CDS.426 or Paraburkholderia_fungorum_MAG_06__testmultiplegenomes.RAST.CDS.428 or (Paraburkholderia_fungorum_MAG_06__testmultiplegenomes.RAST.CDS.423 or Paraburkholderia_fungorum_MAG_06__testmultiplegenomes.RAST.CDS.424) or Paraburkholderia_fungorum_MAG_06__testmultiplegenomes.RAST.CDS.425 or Paraburkholderia_fungorum_MAG_06__testmultiplegenomes.RAST.CDS.427

38. transport of (r)-3-hydroxybutanoate [extraorganism-cytosol](passive)
   (R)-3-Hydroxybutanoate [extracellular_0] ⇌ (R)-3-Hydroxybutanoate [cytosol_0]
   Genes: Paraburkholderia_fungorum_MAG_06__testmultiplegenomes.RAST.CDS.2408

39. nickel transport via ABC system, EC 3.6.3.24, 7.2.2.i
   H2O [cytosol_0] + ATP [cytosol_0] + Ni2+ [extracellular_0] → ADP [cytosol_0] + Phosphate [cytosol_0] + H+ [cytosol_0] + Ni2+ [cytosol_0]
   Genes: Paraburkholderia_fungorum_MAG_06__testmultiplegenomes.RAST.CDS.1753 or Paraburkholderia_fungorum_MAG_06__testmultiplegenomes.RAST.CDS.1754

40. hexanesulfonate transport via ABC system
   H2O [cytosol_0] + ATP [cytosol_0] + hexanesulfonate [extracellular_0] → ADP [cytosol_0] + Phosphate [cytosol_0] + H+ [cytosol_0] + hexanesulfonate [cytosol_0]
   Genes: Paraburkholderia_fungorum_MAG_06__testmultiplegenomes.RAST.CDS.1860

41. potassium irreversible transport via proton symporter, EC 2.A.37.-.-
   H+ [extracellular_0] + K+ [extracellular_0] ⇌ H+ [cytosol_0] + K+ [cytosol_0]
   Genes: Paraburkholderia_fungorum_MAG_06__testmultiplegenomes.RAST.CDS.1919

42. nonpolar amino acid transporting ATPase, EC 3.6.3.22
   H2O [cytosol_0] + ATP [cytosol_0] + L-Methionine [extracellular_0] → ADP [cytosol_0] + Phosphate [cytosol_0] + L-Methionine [cytosol_0] + H+ [cytosol_0]
   Genes: ((Paraburkholderia_fungorum_MAG_06__testmultiplegenomes.RAST.CDS.854 or Paraburkholderia_fungorum_MAG_06__testmultiplegenomes.RAST.CDS.2377) and Paraburkholderia_fungorum_MAG_06__testmultiplegenomes.RAST.CDS.2376) or Paraburkholderia_fungorum_MAG_06__testmultiplegenomes.RAST.CDS.2375

43. L-methionine reversible transport via proton symport
   H+ [extracellular_0] + L-Methionine [extracellular_0] ⇌ L-Methionine [cytosol_0] + H+ [cytosol_0]
   Genes: unknown gene

44. cytochrome oxidase bo3 (ubiquinol-8: 2.5 protons)
   0.5 O2 [cytosol_0] + 2.5 H+ [cytosol_0] + Ubiquinol-8 [cytosol_0] → H2O [cytosol_0] + 2.5 H+ [extracellular_0] + Ubiquinone-8 [cytosol_0]
   Genes: Paraburkholderia_fungorum_MAG_06__testmultiplegenomes.RAST.CDS.613 or (Paraburkholderia_fungorum_MAG_06__testmultiplegenomes.RAST.CDS.1206 and Paraburkholderia_fungorum_MAG_06__testmultiplegenomes.RAST.CDS.1207) or Paraburkholderia_fungorum_MAG_06__testmultiplegenomes.RAST.CDS.614 or Paraburkholderia_fungorum_MAG_06__testmultiplegenomes.RAST.CDS.612 or (Paraburkholderia_fungorum_MAG_06__testmultiplegenomes.RAST.CDS.845 and Paraburkholderia_fungorum_MAG_06__testmultiplegenomes.RAST.CDS.846) or Paraburkholderia_fungorum_MAG_06__testmultiplegenomes.RAST.CDS.611 or Paraburkholderia_fungorum_MAG_06__testmultiplegenomes.RAST.CDS.102

45. Transport of citrate extracellular, EC 2.A.1.6.-
   H+ [extracellular_0] + Citrate [extracellular_0] ⇌ H+ [cytosol_0] + Citrate [cytosol_0]
   Genes: Paraburkholderia_fungorum_MAG_06__testmultiplegenomes.RAST.CDS.1031 or Paraburkholderia_fungorum_MAG_06__testmultiplegenomes.RAST.CDS.2338

46. ethanesulfonate transport via ABC system
   H2O [cytosol_0] + ATP [cytosol_0] + ethanesulfonate [extracellular_0] → ADP [cytosol_0] + Phosphate [cytosol_0] + H+ [cytosol_0] + ethanesulfonate [cytosol_0]
   Genes: Paraburkholderia_fungorum_MAG_06__testmultiplegenomes.RAST.CDS.1860

47. ATP phosphohydrolase taurine importing, EC 3.6.3.36, 3.A.1.17.-
   H2O [cytosol_0] + ATP [cytosol_0] + Taurine [extracellular_0] → ADP [cytosol_0] + Phosphate [cytosol_0] + H+ [cytosol_0] + Taurine [cytosol_0]
   Genes: Paraburkholderia_fungorum_MAG_06__testmultiplegenomes.RAST.CDS.907 or Paraburkholderia_fungorum_MAG_06__testmultiplegenomes.RAST.CDS.906 or Paraburkholderia_fungorum_MAG_06__testmultiplegenomes.RAST.CDS.905

48. D methionine transport via ABC system, EC 7.4.2.j
   H2O [cytosol_0] + ATP [cytosol_0] + D-Methionine [extracellular_0] → ADP [cytosol_0] + Phosphate [cytosol_0] + H+ [cytosol_0] + D-Methionine [cytosol_0]
   Genes: (Paraburkholderia_fungorum_MAG_06__testmultiplegenomes.RAST.CDS.2377 or Paraburkholderia_fungorum_MAG_06__testmultiplegenomes.RAST.CDS.854) and Paraburkholderia_fungorum_MAG_06__testmultiplegenomes.RAST.CDS.2376

49. Gly-Cys ABC transporters, EC 3.A.1.5.-
   H2O [cytosol_0] + ATP [cytosol_0] + Gly-Cys [extracellular_0] → ADP [cytosol_0] + Phosphate [cytosol_0] + H+ [cytosol_0] + Gly-Cys [cytosol_0]
   Genes: Paraburkholderia_fungorum_MAG_06__testmultiplegenomes.RAST.CDS.1752

50. putrescine transport via ABC system, EC 3.6.3.31
   H2O [cytosol_0] + ATP [cytosol_0] + Putrescine [extracellular_0] → ADP [cytosol_0] + Phosphate [cytosol_0] + H+ [cytosol_0] + Putrescine [cytosol_0]
   Genes: Paraburkholderia_fungorum_MAG_06__testmultiplegenomes.RAST.CDS.2480 or Paraburkholderia_fungorum_MAG_06__testmultiplegenomes.RAST.CDS.2478 or (Paraburkholderia_fungorum_MAG_06__testmultiplegenomes.RAST.CDS.1922 or Paraburkholderia_fungorum_MAG_06__testmultiplegenomes.RAST.CDS.235) or Paraburkholderia_fungorum_MAG_06__testmultiplegenomes.RAST.CDS.2477 or Paraburkholderia_fungorum_MAG_06__testmultiplegenomes.RAST.CDS.2479

51. Transport of putrescine extracellular
   H+ [extracellular_0] + Putrescine [extracellular_0] ⇌ Putrescine [cytosol_0] + H+ [cytosol_0]
   Genes: unknown gene

52. Xanthine ion-coupled transport, EC 2.A.40.-.-
   H+ [extracellular_0] + XAN [extracellular_0] ⇌ H+ [cytosol_0] + XAN [cytosol_0]
   Genes: Paraburkholderia_fungorum_MAG_06__testmultiplegenomes.RAST.CDS.608

53. allantoin transport in via proton symport
   H+ [extracellular_0] + Allantoin [extracellular_0] ⇌ H+ [cytosol_0] + Allantoin [cytosol_0]
   Genes: Paraburkholderia_fungorum_MAG_06__testmultiplegenomes.RAST.CDS.230

54. L arabinose transport via ABC system
   H2O [cytosol_0] + ATP [cytosol_0] + L-Arabinose [extracellular_0] → ADP [cytosol_0] + Phosphate [cytosol_0] + H+ [cytosol_0] + L-Arabinose [cytosol_0]
   Genes: Paraburkholderia_fungorum_MAG_06__testmultiplegenomes.RAST.CDS.63 or (Paraburkholderia_fungorum_MAG_06__testmultiplegenomes.RAST.CDS.64 or Paraburkholderia_fungorum_MAG_06__testmultiplegenomes.RAST.CDS.1345) or (Paraburkholderia_fungorum_MAG_06__testmultiplegenomes.RAST.CDS.65 or Paraburkholderia_fungorum_MAG_06__testmultiplegenomes.RAST.CDS.1346)

55. cytosine transport in via proton symport
   H+ [extracellular_0] + Cytosine [extracellular_0] ⇌ H+ [cytosol_0] + Cytosine [cytosol_0]
   Genes: Paraburkholderia_fungorum_MAG_06__testmultiplegenomes.RAST.CDS.230

56. ATP phosphohydrolase polar amino acid importing, EC 3.6.3.21
   H2O [cytosol_0] + ATP [cytosol_0] + L-Aspartate [extracellular_0] → ADP [cytosol_0] + Phosphate [cytosol_0] + L-Aspartate [cytosol_0] + H+ [cytosol_0]
   Genes: Paraburkholderia_fungorum_MAG_06__testmultiplegenomes.RAST.CDS.1391 or Paraburkholderia_fungorum_MAG_06__testmultiplegenomes.RAST.CDS.1389 or Paraburkholderia_fungorum_MAG_06__testmultiplegenomes.RAST.CDS.1390 or (Paraburkholderia_fungorum_MAG_06__testmultiplegenomes.RAST.CDS.1526 or Paraburkholderia_fungorum_MAG_06__testmultiplegenomes.RAST.CDS.1388)

57. Aspartate-H+ symport
   H+ [extracellular_0] + L-Aspartate [extracellular_0] ⇌ L-Aspartate [cytosol_0] + H+ [cytosol_0]
   Genes: unknown gene

58. D-galactonate transport via proton symport (periplasm)
   H+ [extracellular_0] + D-Galactonate [extracellular_0] ⇌ H+ [cytosol_0] + D-Galactonate [cytosol_0]
   Genes: Paraburkholderia_fungorum_MAG_06__testmultiplegenomes.RAST.CDS.1456

Subsystem: Transport